S-adenosyl-L-methionine biosynthesis in Triticum urartu

Class: Amino-acid biosynthesis. Proteins placed by automatic annotation (unreviewed entries).

Sub-pathway: S-adenosyl-L-methionine from L-methionine
Step 1 of 1: methionine adenosyltransferase (EC 2.5.1.6). Genes: LOC125514020 (M7YB04), LOC125514022 (M7YK23), LOC125543937 (M7Z7D0)
  L-methionine + ATP + H2O = S-adenosyl-L-methionine + phosphate + diphosphate [RHEA:21080]
